# Phytohormone action > signalling peptides > CRP (cysteine-rich-peptide) category > EC1-peptide activity

Organism: Oryza alta
Source: MapMan bin assignment (PLAZA 5.0)

Phytohormone action > signalling peptides > CRP (cysteine-rich-peptide) category > EC1-peptide activity > EC1-precursor polypeptide (3):
GWHGAZTO010627, GWHGAZTO023556, GWHGAZTO001977

Identifier: 11.10.2.5
Parent bin: Phytohormone action > signalling peptides > CRP (cysteine-rich-peptide) category
Child terms with annotated genes: Phytohormone action > signalling peptides > CRP (cysteine-rich-peptide) category > EC1-peptide activity > EC1-precursor polypeptide (3)
